A KEGG organism pathway
Organism: Kosakonia oryzae (Prokaryotes > Bacteria > Enterobacteria > Kosakonia)
Derived from the reference map by orthology, which does not show that the pathway is active here.

Reactions:
- Links L-Aspartate 4-semialdehyde and L-2,4-Diaminobutanoate. L-Glutamate + L-Aspartate 4-semialdehyde <=> 2-Oxoglutarate + L-2,4-Diaminobutanoate (R06977, EC 2.6.1.76). Catalysed by diaminobutyrate-2-oxoglutarate transaminase: AWR26_13140.
- Links L-2,4-Diaminobutanoate and 1,3-Diaminopropane. L-2,4-Diaminobutanoate <=> 1,3-Diaminopropane + CO2 (R07650, EC 4.1.1.86). Catalysed by L-2,4-diaminobutyrate decarboxylase: AWR26_13135.

Other genes on the map:
- AWR26_22140: siderophore biosynthesis protein [K28704; EC 6.3.2.-]
- AWR26_22145: type III PLP-dependent enzyme [K28705; EC 4.1.1.-]

The pathway described above: Biosynthesis of various siderophores - Kosakonia oryzae
KEGG pathway kor00975
Class: Metabolism > Biosynthesis of other secondary metabolites
